Organism: Bacillus cereus ATCC 14579. Proteins placed by automatic annotation (unreviewed entries).

Sub-pathway: L-leucine from 3-methyl-2-oxobutanoate
Step 1 of 4: 2-isopropylmalate synthase (EC 2.3.3.13). Genes: leuA (BC_1400, Q81G12)
  3-methyl-2-oxobutanoate + acetyl-CoA + H2O = (2S)-2-isopropylmalate + CoA + H(+) [RHEA:21524]
Step 4 of 4: branched-chain-amino-acid transaminase (EC 2.6.1.42). Genes: ilvE (BC_1396, Q81G15)
  L-isoleucine + 2-oxoglutarate = (S)-3-methyl-2-oxopentanoate + L-glutamate [RHEA:24801]
  L-valine + 2-oxoglutarate = 3-methyl-2-oxobutanoate + L-glutamate [RHEA:24813]
  L-leucine + 2-oxoglutarate = 4-methyl-2-oxopentanoate + L-glutamate [RHEA:18321]
Step 4 of 4: branched-chain-amino-acid transaminase (EC 2.6.1.42). Genes: ilvE (BC_1776, Q81F29)
  L-valine + 2-oxoglutarate = 3-methyl-2-oxobutanoate + L-glutamate [RHEA:24813]
  L-leucine + 2-oxoglutarate = 4-methyl-2-oxopentanoate + L-glutamate [RHEA:18321]
  L-isoleucine + 2-oxoglutarate = (S)-3-methyl-2-oxopentanoate + L-glutamate [RHEA:24801]

Pathway: L-leucine biosynthesis (amino-acid biosynthesis) in Bacillus cereus ATCC 14579.
